Organism: Candidatus Desulfovibrio trichonymphae. Proteins placed by automatic annotation (unreviewed entries).

Sub-pathway: N(2)-acetyl-L-ornithine from L-glutamate
Step 1 of 4: amino-acid N-acetyltransferase (EC 2.3.1.1); glutamate N-acetyltransferase (EC 2.3.1.35). Genes: argJ (RSDT_0658, A0A1J1DQS8)
  L-glutamate + acetyl-CoA = N-acetyl-L-glutamate + CoA + H(+) [RHEA:24292]
  N(2)-acetyl-L-ornithine + L-glutamate = N-acetyl-L-glutamate + L-ornithine [RHEA:15349]
Step 2 of 4: acetylglutamate kinase (EC 2.7.2.8). Genes: argB (RSDT_1032, A0A1J1E510)
  N-acetyl-L-glutamate + ATP = N-acetyl-L-glutamyl 5-phosphate + ADP [RHEA:14629]
Step 3 of 4: N-acetyl-gamma-glutamyl-phosphate reductase (EC 1.2.1.38). Genes: argC (RSDT_0240, A0A1J1E2U9)
  N-acetyl-L-glutamate 5-semialdehyde + phosphate + NADP(+) = N-acetyl-L-glutamyl 5-phosphate + NADPH + H(+) [RHEA:21588]

Sub-pathway: carbamoyl phosphate from bicarbonate
Step 1 of 1: carbamoyl-phosphate synthase (glutamine-hydrolyzing) (EC 6.3.5.5). Genes: carA (RSDT_0184, A0A1J1E2N7)
  hydrogencarbonate + L-glutamine + 2 ATP + H2O = carbamoyl phosphate + L-glutamate + 2 ADP + phosphate + 2 H(+) [RHEA:18633]
  L-glutamine + H2O = L-glutamate + NH4(+) [RHEA:15889]
Step 1 of 1: carbamoyl-phosphate synthase (glutamine-hydrolyzing) (EC 6.3.5.5); carbamoyl-phosphate synthase (ammonia) (EC 6.3.4.16). Genes: carB (RSDT_0185, A0A1J1DPD0)
  hydrogencarbonate + L-glutamine + 2 ATP + H2O = carbamoyl phosphate + L-glutamate + 2 ADP + phosphate + 2 H(+) [RHEA:18633]
  hydrogencarbonate + NH4(+) + 2 ATP = carbamoyl phosphate + 2 ADP + phosphate + 2 H(+) [RHEA:18029]

Sub-pathway: L-arginine from L-ornithine and carbamoyl phosphate
Step 2 of 3: argininosuccinate synthase (EC 6.3.4.5). Genes: argG (RSDT_0496, A0A1J1E3K8)
  L-citrulline + L-aspartate + ATP = 2-(N(omega)-L-arginino)succinate + AMP + diphosphate + H(+) [RHEA:10932]
Step 3 of 3: argininosuccinate lyase (EC 4.3.2.1). Genes: argH (RSDT_0497, A0A1J1DQ87)
  2-(N(omega)-L-arginino)succinate = fumarate + L-arginine [RHEA:24020]

Pathway: L-arginine biosynthesis (amino-acid biosynthesis) in Candidatus Desulfovibrio trichonymphae.
